# Predicted complex IRF2BP2-IRF2BPL
Organism: Homo sapiens
Complex Portal accession: CPX-23715

Components:
IRF2BP2 (Interferon regulatory factor 2-binding protein 2, UniProt Q7Z5L9)
IRF2BPL (Probable E3 ubiquitin-protein ligase IRF2BPL, UniProt Q9H1B7)

hu.MAP: huMAP3_07039.1
Evidence: machine learning method evidence used in automatic assertion (ECO:0008004)